One subsystem of EMBL GEMs Virgibacillus subterraneus CGMCC 1 7734, a genome-scale metabolic model of Virgibacillus subterraneus CGMCC 1 7734: 12 reactions and 12 genes.
The model file names no subsystems; reactions are grouped by the subsystem or pathway that their identifiers have in BiGG, VMH, KEGG or MetaCyc, so a group may be only a fragment of its pathway.

1. Allantoate amidinohydrolase  reversible, EC 3.5.3.4
   Allantoate + H2O <-> (-)-Ureidoglycolate + Urea  (cytosol)

2. 1-(5-phosphoribosyl)-5-[(5-phosphoribosylamino)methylideneamino)imidazole-4-carboxamide isomerase, EC 5.3.1.16
   1-(5-Phosphoribosyl)-5-[(5-phosphoribosylamino)methylideneamino]imidazole-4-carboxamide <-> 5-[(5-phospho-1-deoxyribulos-1-ylamino)methylideneamino]-1-(5-phosphoribosyl)imidazole-4-carboxamide  (cytosol)
   Genes: WP_092494147.1

3. Imidazole-glycerol-3-phosphate synthase, EC 4.1.3.-
   L-Glutamine + 5-[(5-phospho-1-deoxyribulos-1-ylamino)methylideneamino]-1-(5-phosphoribosyl)imidazole-4-carboxamide -> 5-Amino-1-(5-Phospho-D-ribosyl)imidazole-4-carboxamide + D-erythro-1-(Imidazol-4-yl)glycerol 3-phosphate + L-Glutamate + H+  (cytosol)
   Genes: WP_092505545.1 or (WP_092494148.1 and WP_092505545.1)

4. Imidazoleglycerol-phosphate dehydratase, EC 4.2.1.19
   D-erythro-1-(Imidazol-4-yl)glycerol 3-phosphate -> H2O + 3-(Imidazol-4-yl)-2-oxopropyl phosphate  (cytosol)
   Genes: WP_092494149.1

5. Histidinol-phosphate transaminase, EC 2.6.1.9
   L-Glutamate + 3-(Imidazol-4-yl)-2-oxopropyl phosphate -> 2-Oxoglutarate + L-Histidinol phosphate  (cytosol)
   Genes: WP_092505541.1

6. Histidinol-phosphatase, EC 3.1.3.15
   H2O + L-Histidinol phosphate -> L-Histidinol + Phosphate  (cytosol)
   Genes: WP_092505551.1

7. Histidinol dehydrogenase, EC 1.1.1.23
   H2O + L-Histidinol + 2 NAD+ -> 3 H+ + L-Histidine + 2 NADH  (cytosol)
   Genes: WP_092505547.1

8. Histidase r, EC 4.3.1.3
   L-Histidine -> Ammonium + Urocanate  (cytosol)
   Genes: WP_092502187.1

9. Urocanase, EC 4.2.1.49
   H2O + Urocanate -> 4-Imidazolone-5-propanoate  (cytosol)
   Genes: WP_092502189.1

10. Phosphoribosylpyrophosphate synthetase, EC 2.7.6.1
   ATP + Alpha-D-Ribose 5-phosphate <-> AMP + H+ + 5-Phospho-alpha-D-ribose 1-diphosphate  (cytosol)
   Genes: WP_092490948.1

11. ATP phosphoribosyltransferase, EC 2.4.2.17
   ATP + 5-Phospho-alpha-D-ribose 1-diphosphate -> Diphosphate + 1-(5-Phosphoribosyl)-ATP  (cytosol)
   Genes: WP_092494151.1

12. Phosphoribosyl-ATP pyrophosphatase, EC 3.6.1.31
   H2O + 1-(5-Phosphoribosyl)-ATP -> H+ + Diphosphate + 1-(5-Phosphoribosyl)-AMP  (cytosol)
   Genes: WP_092505543.1

Subsystem: Histidine metabolism